One subsystem of EMBL GEMs Lactobacillus rossiae DSM 15814, a genome-scale metabolic model of Lactobacillus rossiae DSM 15814: 18 reactions and 2 genes.
The model file names no subsystems; reactions are grouped by the subsystem or pathway that their identifiers have in BiGG, VMH, KEGG or MetaCyc, so a group may be only a fragment of its pathway.

1. Acetyl-CoA C-acyltransferase (decanoyl-CoA) (r), EC 2.3.1.9
   3-Oxododecanoyl-CoA + CoA → Acetyl-CoA + Decanoyl-CoA (n-C10:0CoA)  (cytosol)
   Genes: WP_017260882.1

2. Acetyl-CoA C-acetyltransferase, EC 2.3.1.9
   2 Acetyl-CoA ⇌ Acetoacetyl-CoA + CoA  (cytosol)
   Genes: WP_017260882.1

3. 3-hydroxyacyl-CoA dehydrogenase (acetoacetyl-CoA), EC 1.1.1.35
   Acetoacetyl-CoA + H+ + NADH ⇌ (S)-3-Hydroxybutanoyl-CoA + NAD+  (cytosol)
   Genes: WP_017262245.1

4. Acetyl-CoA C-acyltransferase (butanoyl-CoA) (r), EC 2.3.1.9
   Acetyl-CoA + Butanoyl-CoA ⇌ 3-Oxohexanoyl-CoA + CoA  (cytosol)
   Genes: WP_017260882.1

5. Acetyl-CoA C-acyltransferase (hexanoyl-CoA) (r), EC 2.3.1.9
   Acetyl-CoA + Hexanoyl-CoA (n-C6:0CoA) ⇌ 3-Oxooctanoyl-CoA + CoA  (cytosol)
   Genes: WP_017260882.1

6. 3-hydroxyacyl-CoA dehydrogenase (3-oxooctanoyl-CoA), EC 1.1.1.35
   3-Oxooctanoyl-CoA + H+ + NADH ⇌ (S)-3-Hydroxyoctanoyl-CoA + NAD+  (cytosol)
   Genes: WP_017262245.1

7. Acetyl-CoA C-acyltransferase (octanoyl-CoA) (r), EC 2.3.1.9
   Acetyl-CoA + Octanoyl-CoA (n-C8:0CoA) ⇌ 3-Oxodecanoyl-CoA + CoA  (cytosol)
   Genes: WP_017260882.1

8. 3-hydroxyacyl-CoA dehydrogenase (3-oxodecanoyl-CoA), EC 1.1.1.35
   3-Oxodecanoyl-CoA + H+ + NADH ⇌ (S)-3-Hydroxydecanoyl-CoA + NAD+  (cytosol)
   Genes: WP_017262245.1

9. Acetyl-CoA C-acyltransferase (dodecanoyl-CoA) (r), EC 2.3.1.9
   Acetyl-CoA + Dodecanoyl-CoA (n-C12:0CoA) ⇌ 3-Oxotetradecanoyl-CoA + CoA  (cytosol)
   Genes: WP_017260882.1

10. 3-hydroxyacyl-CoA dehydrogenase (3-oxotetradecanoyl-CoA), EC 1.1.1.35
   3-Oxotetradecanoyl-CoA + H+ + NADH ⇌ (S)-3-Hydroxytetradecanoyl-CoA + NAD+  (cytosol)
   Genes: WP_017262245.1

11. Acetyl-CoA C-acyltransferase (tetradecanoyl-CoA) (r), EC 2.3.1.9
   Acetyl-CoA + Tetradecanoyl-CoA (n-C14:0CoA) ⇌ 3-Oxohexadecanoyl-CoA + CoA  (cytosol)
   Genes: WP_017260882.1

12. Acetyl-CoA acyltransferase (hexadecanoyl-CoA), (r)
   3-Oxooctadecanoyl-CoA + CoA ⇌ Acetyl-CoA + Palmitoyl-CoA (n-C16:0CoA)  (cytosol)
   Genes: WP_017260882.1

13. Acetyl-CoA carboxylase, EC 6.4.1.2
   Acetyl-CoA + ATP + Bicarbonate → ADP + H+ + Malonyl-CoA + Phosphate  (cytosol)

14. Malonyl-CoA-ACP transacylase, EC 2.3.1.86
   Acyl carrier protein + Malonyl-CoA ⇌ CoA + Malonyl-[acyl-carrier protein]  (cytosol)

15. 3-cis-2-trans-enoyl-CoA isomerase, EC 5.3.3.8
   Octadecenoyl-CoA (n-C18:1CoA) ⇌ Trans-Octadec-2-enoyl-CoA  (cytosol)

16. 3-hydroxyacyl-CoA dehydratase (3-hydroxyoctadecanoyl-CoA), EC 4.2.1.134
   (S)-3-Hydroxyoctadecanoyl-CoA ⇌ H2O + Trans-Octadec-2-enoyl-CoA  (cytosol)

17. 3-hydroxyacyl-CoA dehydrogenase (3-oxododecanoyl-CoA), EC 1.1.1.35
   3-Oxododecanoyl-CoA + H+ + NADH ⇌ (S)-3-Hydroxydodecanoyl-CoA + NAD+  (cytosol)
   Genes: WP_017262245.1

18. 3-hydroxyacyl-CoA dehydrogenase (3-oxooctadecanoyl-CoA), EC 1.1.1.35
   (S)-3-Hydroxyoctadecanoyl-CoA + NAD+ → 3-Oxooctadecanoyl-CoA + H+ + NADH  (cytosol)

Subsystem: Membrane Lipid Metabolism